A KEGG organism pathway
Organism: Pseudocercospora fijiensis (Eukaryotes > Fungi > Ascomycetes > Dothideomycetes)
Projected from a reference pathway through KEGG orthologs, so not all of it need apply to this organism.

Reaction sequence 1
1. Pimeloyl-[acyl-carrier protein] => 8-Amino-7-oxononanoate. Pimeloyl-[acyl-carrier protein] + L-Alanine <=> 8-Amino-7-oxononanoate + Acyl-carrier protein + CO2 (R10124, EC 2.3.1.47). Catalysed by 8-amino-7-oxononanoate synthase: MYCFIDRAFT_34548, MYCFIDRAFT_44788.
2. New starting compound: Pimeloyl-CoA => 8-Amino-7-oxononanoate. Pimeloyl-CoA + L-Alanine <=> 8-Amino-7-oxononanoate + CoA + CO2 (R03210, EC 2.3.1.47). Catalysed by 8-amino-7-oxononanoate synthase: MYCFIDRAFT_34548, MYCFIDRAFT_44788.
3. 8-Amino-7-oxononanoate => 7,8-Diaminononanoate. S-Adenosyl-L-methionine + 8-Amino-7-oxononanoate <=> S-Adenosyl-4-methylthio-2-oxobutanoate + 7,8-Diaminononanoate (R03231, EC 2.6.1.62). Catalysed by bifunctional dethiobiotin synthetase / spermidine---8-amino-7-oxononanoate transaminase: MYCFIDRAFT_44846.
4. 7,8-Diaminononanoate => Dethiobiotin. ATP + 7,8-Diaminononanoate + CO2 <=> ADP + Orthophosphate + Dethiobiotin (R03182, EC 6.3.3.3). Catalysed by bifunctional dethiobiotin synthetase / spermidine---8-amino-7-oxononanoate transaminase: MYCFIDRAFT_44846.
5. Dethiobiotin => Biotin. Dethiobiotin + Sulfur donor + 2 S-Adenosyl-L-methionine + 2 e- + 2 H+ <=> Biotin + 2 L-Methionine + 2 5'-Deoxyadenosine (R01078, EC 2.8.1.6). Catalysed by biotin synthase: MYCFIDRAFT_54971.

Further reactions
- Malonyl-[acp] methyl ester => 3-Ketoglutaryl-[acp] methyl ester. Malonyl-[acp] methyl ester + Malonyl-[acyl-carrier protein] <=> 3-Ketoglutaryl-[acp] methyl ester + CO2 + Acyl-carrier protein (R10115, EC 2.3.1.179). Catalysed by 3-oxoacyl-[acyl-carrier-protein] synthase II: MYCFIDRAFT_152395.
- 3-Ketoglutaryl-[acp] methyl ester => 3-Hydroxyglutaryl-[acp] methyl ester. 3-Ketoglutaryl-[acp] methyl ester + NADPH + H+ <=> 3-Hydroxyglutaryl-[acp] methyl ester + NADP+ (R10116, EC 1.1.1.100). Catalysed by 3-oxoacyl-[acyl-carrier protein] reductase: MYCFIDRAFT_101069, MYCFIDRAFT_134978, MYCFIDRAFT_209810, MYCFIDRAFT_210418, MYCFIDRAFT_43982.
- Glutaryl-[acp] methyl ester => 3-Ketopimeloyl-[acp] methyl ester. Glutaryl-[acp] methyl ester + Malonyl-[acyl-carrier protein] <=> 3-Ketopimeloyl-[acp] methyl ester + CO2 + Acyl-carrier protein (R10119, EC 2.3.1.179). Catalysed by 3-oxoacyl-[acyl-carrier-protein] synthase II: MYCFIDRAFT_152395.
- 3-Ketopimeloyl-[acp] methyl ester => 3-Hydroxypimeloyl-[acp] methyl ester. 3-Ketopimeloyl-[acp] methyl ester + NADPH + H+ <=> 3-Hydroxypimeloyl-[acp] methyl ester + NADP+ (R10120, EC 1.1.1.100). Catalysed by 3-oxoacyl-[acyl-carrier protein] reductase: MYCFIDRAFT_101069, MYCFIDRAFT_134978, MYCFIDRAFT_209810, MYCFIDRAFT_210418, MYCFIDRAFT_43982.
- 8-Amino-7-(carboxyamino)nonanoate => Dethiobiotin. 8-Amino-7-(carboxyamino)nonanoate + ATP <=> Dethiobiotin + ADP + Orthophosphate (R12934, EC 6.3.3.3). Catalysed by bifunctional dethiobiotin synthetase / spermidine---8-amino-7-oxononanoate transaminase: MYCFIDRAFT_44846.
- 8-Amino-7-oxononanoate => 7,8-Diaminononanoate. Spermidine + 8-Amino-7-oxononanoate <=> N-(3-Aminopropyl)-4-aminobutanal + 7,8-Diaminononanoate (R13517, EC 2.6.1.127). Catalysed by bifunctional dethiobiotin synthetase / spermidine---8-amino-7-oxononanoate transaminase: MYCFIDRAFT_44846.
- Biotin => Biotinyl-5'-AMP. ATP + Biotin <=> Diphosphate + Biotinyl-5'-AMP (R01074, EC 6.3.4.10, 6.3.4.11, 6.3.4.15, 6.3.4.9). Catalysed by biotin---protein ligase: MYCFIDRAFT_46146.
- Biotinyl-5'-AMP => Holo-[carboxylase]. Biotinyl-5'-AMP + Apo-[carboxylase] <=> AMP + Holo-[carboxylase] (R05145, EC 6.3.4.10, 6.3.4.11, 6.3.4.15, 6.3.4.9). Catalysed by biotin---protein ligase: MYCFIDRAFT_46146.

The pathway described above: Biotin metabolism - Pseudocercospora fijiensis
KEGG pathway pfj00780
Class: Metabolism > Metabolism of cofactors and vitamins

Modules complete in this genome
- Biotin biosynthesis, pimeloyl-ACP/CoA => biotin (M00123)
